Organism: Amantichitinum ursilacus. Proteins placed by automatic annotation (unreviewed entries).

Sub-pathway: phenylpyruvate from prephenate
Step 1 of 1: prephenate dehydratase (EC 4.2.1.51); chorismate mutase (EC 5.4.99.5). Genes: pheA (WG78_18945, A0A0N0XIQ3)
  prephenate + H(+) = 3-phenylpyruvate + CO2 + H2O [RHEA:21648]
  chorismate = prephenate [RHEA:13897]

Pathway: L-phenylalanine biosynthesis (amino-acid biosynthesis) in Amantichitinum ursilacus.
